Organism: Coraliomargarita akajimensis DSM 45221, genome GCF_000025905.1 (Verrucomicrobiota); 1 of 2 orthologous groups of one pathway present.

- AdhE, Succinate-semialdehyde dehydrogenase (COG1012; EC 1.2.1.16): CAKA_RS01050 (WP_013041974.1, 482 aa), CAKA_RS02145 (WP_013042195.1, 486 aa)
Not found in this genome: PutA (COG0506)

Pathway or system: Proline degradation.
